Protein homeostasis > ubiquitin-proteasome system > membrane-associated protein degradation > ER-associated protein degradation (ERAD) > substrate extraction
Calamus simplicifolius, MapMan bin assignment (PLAZA 5.0)

Identifier: 19.2.4.2.2
Parent bin: Protein homeostasis > ubiquitin-proteasome system > membrane-associated protein degradation > ER-associated protein degradation (ERAD)
Child terms with annotated genes: Protein homeostasis > ubiquitin-proteasome system > membrane-associated protein degradation > ER-associated protein degradation (ERAD) > substrate extraction > substrate-to-CDC48 bridging factor (PUX1) (1); Protein homeostasis > ubiquitin-proteasome system > membrane-associated protein degradation > ER-associated protein degradation (ERAD) > substrate extraction > membrane protein retrotranslocase (DFM1) (5)

Protein homeostasis > ubiquitin-proteasome system > membrane-associated protein degradation > ER-associated protein degradation (ERAD) > substrate extraction > substrate-to-CDC48 bridging factor (PUX1) (1):
CALSI_Maker00031320

Protein homeostasis > ubiquitin-proteasome system > membrane-associated protein degradation > ER-associated protein degradation (ERAD) > substrate extraction > membrane protein retrotranslocase (DFM1) (5):
CALSI_Maker00048266, CALSI_Maker00034666, CALSI_Maker00029936, CALSI_Maker00044179, CALSI_Maker00033657
